A KEGG organism pathway
Organism: Olea europaea var. sylvestris (wild olive) (Eukaryotes > Plants > Eudicots > Olive family)
The steps and any description are KEGG's general ones. This genome's genes are matched to them by orthology.

## Reaction sequence 1 (genes listed for only part of it)
Step 1: Propanoyl-CoA <=> Propenoyl-CoA. Propanoyl-CoA + Oxygen <=> Propenoyl-CoA + Hydrogen peroxide (R12356, EC 1.3.3.6). Catalysed by acyl-CoA oxidase: 111372098, 111372099, 111386772, 111392908, 111367520, 111408013.
Step 2: Propenoyl-CoA <=> 3-Hydroxypropionyl-CoA. Reaction R03045. No gene is listed for this step.
Step 3: 3-Hydroxypropionyl-CoA => 3-Hydroxypropanoate. 3-Hydroxypropanoate + CoA <=> 3-Hydroxypropionyl-CoA + H2O (R03158, EC 3.1.2.4). Catalysed by 3-hydroxyisobutyryl-CoA hydrolase: 111382493, 111383469, 111380925, 111377319, 111407962.
Step 4: 3-Hydroxypropanoate <=> 3-Oxopropanoate. 3-Hydroxypropanoate + NAD+ <=> 3-Oxopropanoate + NADH + H+ (R01608, EC 1.1.1.59). Catalysed by 3-hydroxyisobutyrate/3-hydroxypropionate dehydrogenase: 111368685.
Step 5: 3-Oxopropanoate => Acetyl-CoA. 3-Oxopropanoate + CoA + NAD+ <=> Acetyl-CoA + CO2 + NADH + H+ (R00705, EC 1.2.1.18, 1.2.1.27). Catalysed by malonate-semialdehyde dehydrogenase (acetylating) / methylmalonate-semialdehyde dehydrogenase: 111388572, 111410680, 111369531. Alternatively: 3-Oxopropanoate + CoA + NADP+ <=> Acetyl-CoA + CO2 + NADPH + H+ (R00706, EC 1.2.1.18). Catalysed by malonate-semialdehyde dehydrogenase (acetylating) / methylmalonate-semialdehyde dehydrogenase: 111388572, 111410680, 111369531.

## Further reactions
* Propanoyl-CoA <=> Propionyladenylate. Propionyladenylate + CoA <=> AMP + Propanoyl-CoA (R00926, EC 6.2.1.1). Catalysed by acetyl-CoA synthetase: 111365394.
* Propionyladenylate <=> Propanoate. ATP + Propanoate <=> Diphosphate + Propionyladenylate (R01354, EC 6.2.1.1). Catalysed by acetyl-CoA synthetase: 111365394.
* Thiamin diphosphate + 2-Oxobutanoate => 2-(alpha-Hydroxypropyl)thiamine diphosphate. 2-Oxobutanoate + Thiamin diphosphate <=> 2-(alpha-Hydroxypropyl)thiamine diphosphate + CO2 (R10996, EC 1.2.4.4). Catalysed by 2-oxoisovalerate dehydrogenase E1 component subunit alpha: 111397063; 2-oxoisovalerate dehydrogenase E1 component subunit beta: 111384935.
* 2-(alpha-Hydroxypropyl)thiamine diphosphate + Enzyme N6-(lipoyl)lysine <=> Enzyme N6-(S-propyldihydrolipoyl)lysine + Thiamin diphosphate (R10997, EC 1.2.4.4). Catalysed by 2-oxoisovalerate dehydrogenase E1 component subunit alpha: 111397063; 2-oxoisovalerate dehydrogenase E1 component subunit beta: 111384935.
* Enzyme N6-(S-propyldihydrolipoyl)lysine => Enzyme N6-(dihydrolipoyl)lysine + Propanoyl-CoA. Propanoyl-CoA + Enzyme N6-(dihydrolipoyl)lysine <=> CoA + Enzyme N6-(S-propyldihydrolipoyl)lysine (R10998, EC 2.3.1.168). Catalysed by 2-oxoisovalerate dehydrogenase E2 component (dihydrolipoyl transacylase): 111392784.
* Enzyme N6-(dihydrolipoyl)lysine => Enzyme N6-(lipoyl)lysine. Enzyme N6-(dihydrolipoyl)lysine + NAD+ <=> Enzyme N6-(lipoyl)lysine + NADH + H+ (R07618, EC 1.8.1.4). Catalysed by dihydrolipoyl dehydrogenase: 111397370, 111389678, 111376811, 111371034, 111379960, 111409974, 111371329.
* Acetyl-CoA => Malonyl-CoA. ATP + Acetyl-CoA + HCO3- <=> ADP + Orthophosphate + Malonyl-CoA (R00742, EC 6.4.1.2). Catalysed by acetyl-CoA carboxylase, biotin carboxylase subunit: 111398431; acetyl-CoA carboxylase carboxyl transferase subunit alpha: 111386853, 111410777, 111404174; acetyl-CoA carboxylase biotin carboxyl carrier protein: 111407682, 111374845, 111380566, 111375583, 111381256, 111405363; acetyl-CoA carboxylase / biotin carboxylase 1: 111408888.
* Malonyl-CoA => Acetyl-CoA. Malonyl-CoA <=> Acetyl-CoA + CO2 (R00233, EC 4.1.1.9). Catalysed by malonyl-CoA decarboxylase: 111370665.
* (S)-Methylmalonate semialdehyde => Propanoyl-CoA. (S)-Methylmalonate semialdehyde + CoA + NAD+ <=> Propanoyl-CoA + CO2 + NADH + H+ (R00935, EC 1.2.1.27). Catalysed by malonate-semialdehyde dehydrogenase (acetylating) / methylmalonate-semialdehyde dehydrogenase: 111388572, 111410680, 111369531.
* Succinate <=> Succinyl-CoA. GTP + Succinate + CoA <=> GDP + Orthophosphate + Succinyl-CoA (R00432, EC 6.2.1.4). Catalysed by succinyl-CoA synthetase alpha subunit: 111405484, 111382725, 111385338; succinyl-CoA synthetase beta subunit: 111396773.
* 2-Hydroxybutanoic acid <=> 2-Oxobutanoate. 2-Hydroxybutanoic acid + NAD+ <=> 2-Oxobutanoate + NADH + H+ (R01000, EC 1.1.1.27). Catalysed by L-lactate dehydrogenase: 111398438, 111384805.

Name of this pathway: Propanoate metabolism - Olea europaea var. sylvestris (wild olive)
KEGG pathway oeu00640
Class: Metabolism > Carbohydrate metabolism
